Organism: Phalacrocorax carbo. Proteins placed by automatic annotation (unreviewed entries).

Member: UDP-N-acetylglucosamine--dolichyl-phosphate N-acetylglucosaminephosphotransferase (EC 2.7.8.15). Genes: N336_03447 (A0A093THH7)
  a di-trans,poly-cis-dolichyl phosphate + UDP-N-acetyl-alpha-D-glucosamine = an N-acetyl-alpha-D-glucosaminyl-diphospho-di-trans,poly-cis-dolichol + UMP [RHEA:13289]
Member: dolichyldiphosphatase (EC 3.6.1.43). Genes: N336_10795 (A0A093QNT8)
  a di-trans,poly-cis-dolichyl diphosphate + H2O = a di-trans,poly-cis-dolichyl phosphate + phosphate + H(+) [RHEA:14385]
Member: xylosylprotein 4-beta-galactosyltransferase (EC 2.4.1.133). Genes: N336_07363 (A0A093R7W3)
  3-O-(beta-D-xylosyl)-L-seryl-[protein] + UDP-alpha-D-galactose = 3-O-(beta-D-galactosyl-(1->4)-beta-D-xylosyl)-L-seryl-[protein] + UDP + H(+) [RHEA:15297]
Member: N-acetylgalactosaminide beta-1,3-galactosyltransferase (EC 2.4.1.122). Genes: N336_05709 (A0A093PC45)
  an N-acetyl-alpha-D-galactosaminyl derivative + UDP-alpha-D-galactose = a beta-D-galactosyl-(1->3)-N-acetyl-alpha-D-galactosaminyl derivative + UDP + H(+) [RHEA:15621]
Member: alpha-1,6-mannosyl-glycoprotein 6-beta-N-acetylglucosaminyltransferase (EC 2.4.1.155). Genes: N336_01930 (A0A093QYL6)
  N(4)-{beta-D-GlcNAc-(1->2)-[beta-D-GlcNAc-(1->4)]-alpha-D-Man-(1->3)-[beta-D-GlcNAc-(1->2)-alpha-D-Man-(1->6)]-beta-D-Man-(1->4)-beta-D-GlcNAc-(1->4)-beta-D-GlcNAc}-L-asparaginyl-[protein] + UDP-N-acetyl-alpha-D-glucosamine = N(4)-{beta-D-GlcNAc-(1->2)-[beta-D-GlcNAc-(1->4)]-alpha-D-Man-(1->3)-[beta-D-GlcNAc-(1->2)-[beta-D-GlcNAc-(1->6)]-alpha-D-Man-(1->6)]-beta-D-Man-(1->4)-beta-D-GlcNAc-(1->4)-beta-D-GlcNAc}-L-asparaginyl-[protein] + UDP + H(+) [RHEA:16921]
Member: dolichyl-phosphate-mannose--protein mannosyltransferase (EC 2.4.1.109). Genes: N336_08612 (A0A093QRX1)
  a di-trans,poly-cis-dolichyl beta-D-mannosyl phosphate + L-seryl-[protein] = 3-O-(alpha-D-mannosyl)-L-seryl-[protein] + a di-trans,poly-cis-dolichyl phosphate + H(+) [RHEA:17377]
  a di-trans,poly-cis-dolichyl beta-D-mannosyl phosphate + L-threonyl-[protein] = 3-O-(alpha-D-mannosyl)-L-threonyl-[protein] + a di-trans,poly-cis-dolichyl phosphate + H(+) [RHEA:53396]
Member: N-acetyllactosamine synthase (EC 2.4.1.90). Genes: N336_06745 (A0A093Q2Z8), N336_04089 (A0A093Q658)
  N-acetyl-D-glucosamine + UDP-alpha-D-galactose = beta-D-galactosyl-(1->4)-N-acetyl-D-glucosamine + UDP + H(+) [RHEA:17745]
Member: dolichyl-phosphate beta-D-mannosyltransferase (EC 2.4.1.83). Genes: N336_06198 (A0A093QTX0)
  a di-trans,poly-cis-dolichyl phosphate + GDP-alpha-D-mannose = a di-trans,poly-cis-dolichyl beta-D-mannosyl phosphate + GDP [RHEA:21184]
Member: dolichyl-diphosphooligosaccharide--protein glycotransferase (EC 2.4.99.18). Genes: N336_06343 (A0A093T6D7)
  a di-trans,poly-cis-dolichyl diphosphooligosaccharide + L-asparaginyl-[protein] = N(4)-(oligosaccharide-(1->4)-N-acetyl-beta-D-glucosaminyl-(1->4)-N-acetyl-beta-D-glucosaminyl)-L-asparaginyl-[protein] + a di-trans,poly-cis-dolichyl diphosphate + H(+) [RHEA:22980]
Member: galactosylgalactosylxylosylprotein 3-beta-glucuronosyltransferase (EC 2.4.1.135). Genes: N336_08171 (A0A093Q2Z3), N336_01709 (A0A093QHT7)
  3-O-(beta-D-galactosyl-(1->3)-beta-D-galactosyl-(1->4)-beta-D-xylosyl)-L-seryl-[protein] + UDP-alpha-D-glucuronate = 3-O-(beta-D-GlcA-(1->3)-beta-D-Gal-(1->3)-beta-D-Gal-(1->4)-beta-D-Xyl)-L-seryl-[protein] + UDP + H(+) [RHEA:24168]
Member: GDP-Man:Man2GlcNAc2-PP-dolichol alpha-1,6-mannosyltransferase (EC 2.4.1.257); GDP-Man:Man1GlcNAc2-PP-dolichol alpha-1,3-mannosyltransferase (EC 2.4.1.132). Genes: N336_11424 (A0A093R439)
  an alpha-D-Man-(1->3)-beta-D-Man-(1->4)-beta-D-GlcNAc-(1->4)-alpha-D-GlcNAc-diphospho-di-trans,poly-cis-dolichol + GDP-alpha-D-mannose = an alpha-D-Man-(1->3)-[alpha-D-Man-(1->6)]-beta-D-Man-(1->4)-beta-D-GlcNAc-(1->4)-alpha-D-GlcNAc-diphospho-di-trans,poly-cis-dolichol + GDP + H(+) [RHEA:29519]
  a beta-D-Man-(1->4)-beta-D-GlcNAc-(1->4)-alpha-D-GlcNAc-diphospho-di-trans,poly-cis-dolichol + GDP-alpha-D-mannose = an alpha-D-Man-(1->3)-beta-D-Man-(1->4)-beta-D-GlcNAc-(1->4)-alpha-D-GlcNAc-diphospho-di-trans,poly-cis-dolichol + GDP + H(+) [RHEA:29515]
Member: dolichyl-P-Man:Man7GlcNAc2-PP-dolichol alpha-1,6-mannosyltransferase (EC 2.4.1.260). Genes: N336_09741 (A0A093QVG0)
  an alpha-D-Man-(1->2)-alpha-D-Man-(1->2)-alpha-D-Man-(1->3)-[alpha-D-Man-(1->2)-alpha-D-Man-(1->3)-alpha-D-Man-(1->6)]-beta-D-Man-(1->4)-beta-D-GlcNAc-(1->4)-alpha-D-GlcNAc-diphospho-di-trans,poly-cis-dolichol + a di-trans,poly-cis-dolichyl beta-D-mannosyl phosphate = an alpha-D-Man-(1->2)-alpha-D-Man-(1->2)-alpha-D-Man-(1->3)-[alpha-D-Man-(1->2)-alpha-D-Man-(1->3)-[alpha-D-Man-(1->6)]-alpha-D-Man-(1->6)]-beta-D-Man-(1->4)-beta-D-GlcNAc-(1->4)-alpha-D-GlcNAc-diphospho-di-trans,poly-cis-dolichol + a di-trans,poly-cis-dolichyl phosphate + H(+) [RHEA:29535]
Member: dolichyl-P-Glc:Man9GlcNAc2-PP-dolichol alpha-1,3-glucosyltransferase (EC 2.4.1.267). Genes: N336_06203 (A0A093QSS3)
  an alpha-D-Man-(1->2)-alpha-D-Man-(1->2)-alpha-D-Man-(1->3)-[alpha-D-Man-(1->2)-alpha-D-Man-(1->3)-[alpha-D-Man-(1->2)-alpha-D-Man-(1->6)]-alpha-D-Man-(1->6)]-beta-D-Man-(1->4)-beta-D-GlcNAc-(1->4)-alpha-D-GlcNAc-diphospho-di-trans,poly-cis-dolichol + a di-trans,poly-cis-dolichyl beta-D-glucosyl phosphate = an alpha-D-Glc-(1->3)-alpha-D-Man-(1->2)-alpha-D-Man-(1->2)-alpha-D-Man-(1->3)-[alpha-D-Man-(1->2)-alpha-D-Man-(1->3)-[alpha-D-Man-(1->2)-alpha-D-Man-(1->6)]-alpha-D-Man-(1->6)]-beta-D-Man-(1->4)-beta-D-GlcNAc-(1->4)-alpha-D-GlcNAc-diphospho-di-trans,poly-cis-dolichol + a di-trans,poly-cis-dolichyl phosphate + H(+) [RHEA:30635]
Member: glucosylceramide beta-1,4-galactosyltransferase (EC 2.4.1.274). Genes: N336_03598 (A0A093Q522)
  a beta-D-glucosyl-(1<->1')-N-acylsphing-4-enine + UDP-alpha-D-galactose = a beta-D-Gal-(1->4)-beta-D-Glc-(1<->1)-Cer(d18:1(4E)) + UDP + H(+) [RHEA:31495]
Member: protein O-mannose beta-1,4-N-acetylglucosaminyltransferase (EC 2.4.1.312). Genes: N336_08789 (A0A093R0R9)
  3-O-(alpha-D-mannosyl)-L-threonyl-[protein] + UDP-N-acetyl-alpha-D-glucosamine = 3-O-(N-acetyl-beta-D-glucosaminyl-(1->4)-alpha-D-mannosyl)-L-threonyl-[protein] + UDP + H(+) [RHEA:37663]
Member: polypeptide N-acetylgalactosaminyltransferase (EC 2.4.1.41). Genes: N336_01136 (A0A093PBE9), N336_03521 (A0A093R7V7)
  L-threonyl-[protein] + UDP-N-acetyl-alpha-D-galactosamine = a 3-O-[N-acetyl-alpha-D-galactosaminyl]-L-threonyl-[protein] + UDP + H(+) [RHEA:52424]
  L-seryl-[protein] + UDP-N-acetyl-alpha-D-galactosamine = a 3-O-[N-acetyl-alpha-D-galactosaminyl]-L-seryl-[protein] + UDP + H(+) [RHEA:23956]
Member: ditrans,polycis-polyprenyl diphosphate synthase [(2E,6E)-farnesyl diphosphate specific] (EC 2.5.1.87). Genes: N336_11632 (A0A093QW21)
  n isopentenyl diphosphate + (2E,6E)-farnesyl diphosphate = a di-trans,poly-cis-polyprenyl diphosphate + n diphosphate [RHEA:53008]
Member: dolichyl-phosphate-mannose--protein mannosyltransferase (EC 2.4.1.109). Genes: N336_00864 (A0A093TG13)
  a di-trans,poly-cis-dolichyl beta-D-mannosyl phosphate + L-threonyl-[protein] = 3-O-(alpha-D-mannosyl)-L-threonyl-[protein] + a di-trans,poly-cis-dolichyl phosphate + H(+) [RHEA:53396]
  a di-trans,poly-cis-dolichyl beta-D-mannosyl phosphate + L-seryl-[protein] = 3-O-(alpha-D-mannosyl)-L-seryl-[protein] + a di-trans,poly-cis-dolichyl phosphate + H(+) [RHEA:17377]
Member: D-ribitol-5-phosphate cytidylyltransferase (EC 2.7.7.40). Genes: N336_00831 (A0A093QUE8)
  D-ribose 5-phosphate + CTP + H(+) = CDP-D-ribose + diphosphate [RHEA:53872]
  D-ribulose 5-phosphate + CTP + H(+) = CDP-D-ribulose + diphosphate [RHEA:53612]
  D-ribitol 5-phosphate + CTP + H(+) = CDP-L-ribitol + diphosphate [RHEA:12456]
Other members. Genes: N336_01358 (A0A093PPM7), N336_02517 (A0A093Q1D5), N336_05303 (A0A093QL96), N336_06079 (A0A093QLH8), N336_04487 (A0A093QN67), N336_12100 (A0A093QYH0), N336_12043 (A0A093R1L6), N336_01426 (A0A093R5J5), N336_11691 (A0A093R5M4), N336_08401 (A0A093S391), N336_08044 (A0A093T3H2), N336_02660 (A0A093T4C8)

Pathway: protein glycosylation (protein modification) in Phalacrocorax carbo.
